Pathway: Valine, leucine and isoleucine degradation - Leuconostoc carnosum
KEGG pathway lcn00280
Organism: Leuconostoc carnosum (Prokaryotes > Bacteria > Bacilli > Leuconostoc)
Derived from the reference map by orthology, which does not show that the pathway is active here.
Class: Metabolism > Amino acid metabolism

Reactions
- L-Leucine <=> 4-Methyl-2-oxopentanoate. L-Leucine + 2-Oxoglutarate <=> 4-Methyl-2-oxopentanoate + L-Glutamate (R01090, EC 2.6.1.42). Catalysed by branched-chain amino acid aminotransferase: C270_03365.
- Enzyme N6-(dihydrolipoyl)lysine => Enzyme N6-(lipoyl)lysine. Enzyme N6-(dihydrolipoyl)lysine + NAD+ <=> Enzyme N6-(lipoyl)lysine + NADH + H+ (R07618, EC 1.8.1.4). Catalysed by dihydrolipoyl dehydrogenase: C270_05890.
- Acetyl-CoA + Acetoacetyl-CoA => (S)-3-Hydroxy-3-methylglutaryl-CoA. (S)-3-Hydroxy-3-methylglutaryl-CoA + CoA <=> Acetyl-CoA + H2O + Acetoacetyl-CoA (R01978, EC 2.3.3.10). Catalysed by hydroxymethylglutaryl-CoA synthase: C270_03575.
- L-Valine <=> 3-Methyl-2-oxobutanoic acid. L-Valine + 2-Oxoglutarate <=> 3-Methyl-2-oxobutanoic acid + L-Glutamate (R01214, EC 2.6.1.42). Catalysed by branched-chain amino acid aminotransferase: C270_03365.
- L-Isoleucine <=> (S)-3-Methyl-2-oxopentanoic acid. L-Isoleucine + 2-Oxoglutarate <=> (S)-3-Methyl-2-oxopentanoic acid + L-Glutamate (R02199, EC 2.6.1.42). Catalysed by branched-chain amino acid aminotransferase: C270_03365.
